Organism: Virgibacillus salinus. Proteins placed by automatic annotation (unreviewed entries).

Member: purine-nucleoside phosphorylase (EC 2.4.2.1). Genes: SAMN05216231_1812 (A0A1H1BLJ9)
  a purine 2'-deoxy-D-ribonucleoside + phosphate = a purine nucleobase + 2-deoxy-alpha-D-ribose 1-phosphate [RHEA:36431]

Pathway: purine nucleoside salvage (purine metabolism) in Virgibacillus salinus.
